Pathway: dimethylglycine dehydrogenase deficiency pathway
Species: Sus scrofa
Database: Rat Genome Database Pathway Ontology annotations
Description: An autosomal recessive disorder resulting in alterations in glycine, choline and folate metabolism and due to mutations in DMGDH gene.
Identifier: PW:0002209
Parent terms: is a inborn error of amino acid metabolism pathway
Evidence codes: ISO sequence orthology

Genes annotated directly: ISO from SMPDB (26):
PSAT1, GNMT, PSPH, SHMT1, PHGDH, AGXT, GLDC, SHMT2, GLYCTK, AMT, GCAT, ALAS1, DLD, SARDH, SARS1, GARS1, GAMT, DMGDH, CTH, MAOA, CBS, SDS, ALDH2, BHMT, GATM,
SRR
